Pcarneum (Penicillium-GEMs): Reactions with no subsystem (part 5 of 5)
Organism: Penicillium carneum
976 reactions and 716 genes.

796. no name ENZRXN-7430 (RXN-5468)
   alpha-D-Man-(1rarr2)-alpha-D-Man-(1rarr2)-alpha-D-Man-(1rarr3)-[alpha-D-Man-(1rarr2)-alpha-D-Man-(1rarr3)-alpha-D-Man-(1rarr6)]-beta-D-Man-(1rarr4)-beta-D-GlcNAc-(1rarr4)-alpha-D-GlcNAc-diphosphodolichol + a dolichyl beta-D-mannosyl phosphate → a dolichyl phosphate + alpha-D-Man-a-(1rarr2)-alpha-D-Man-(1rarr2)-alpha-D-Man-(1rarr3)-[alpha-D-Man-(1rarr2)-alpha-D-Man-(1rarr3)-[alpha-D-Man-(1rarr6)]-alpha-D-Man-(1rarr6)]-beta-D-Man-(1rarr4)-beta-D-GlcNAc-(1rarr4)-alpha-D-GlcNAc-diphosphodolichol + H+  (CCO-RGH-ER-LUM)
   Genes: PcarLCP05634S0500-1g07782

797. no name ENZRXN-13170 (RXN-5469)
   a dolichyl beta-D-mannosyl phosphate + alpha-D-Man-a-(1rarr2)-alpha-D-Man-(1rarr2)-alpha-D-Man-(1rarr3)-[alpha-D-Man-(1rarr2)-alpha-D-Man-(1rarr3)-[alpha-D-Man-(1rarr6)]-alpha-D-Man-(1rarr6)]-beta-D-Man-(1rarr4)-beta-D-GlcNAc-(1rarr4)-alpha-D-GlcNAc-diphosphodolichol → alpha-D-Man-(1rarr2)-alpha-D-Man-(1rarr2)-alpha-D-Man-(1rarr3)-[alpha-D-Man-(1rarr2)-alpha-D-Man-(1rarr3)-[alpha-D-Man-(1rarr2)-alpha-D-Man-(1rarr6)]-alpha-D-Man-(1rarr6)]-beta-D-Man-(1rarr4)-beta-D-GlcNAc-(1rarr4)-alpha-D-GlcNAc-diphosphodolichol + a dolichyl phosphate + H+  (CCO-RGH-ER-LUM)
   Genes: PcarLCP05634S0135-3g03473

798. no name ENZRXN-7431 (RXN-5470)
   alpha-D-Man-(1rarr2)-alpha-D-Man-(1rarr2)-alpha-D-Man-(1rarr3)-[alpha-D-Man-(1rarr2)-alpha-D-Man-(1rarr3)-[alpha-D-Man-(1rarr2)-alpha-D-Man-(1rarr6)]-alpha-D-Man-(1rarr6)]-beta-D-Man-(1rarr4)-beta-D-GlcNAc-(1rarr4)-alpha-D-GlcNAc-diphosphodolichol + a dolichyl beta-D-glucosyl phosphate → a dolichyl phosphate + alpha-D-Glc-(1rarr3)-alpha-D-Man-(1rarr2)-alpha-D-Man-(1rarr2)-alpha-D-Man-(1rarr3)-[alpha-D-Man-(1rarr2)-alpha-D-Man-(1rarr3)-[alpha-D-Man-(1rarr2)-alpha-D-Man-(1rarr6)]-alpha-D-Man-(1rarr6)]-beta-D-Man-(1rarr4)-beta-D-GlcNAc-(1rarr4)-alpha-D-GlcNAc-diphosphodolichol + H+  (CCO-RGH-ER-LUM)
   Genes: PcarLCP05634S0247-6g05172

799. dolichyl-P-Glc:Glc1Man2GlcNAc2-PPdolichol alpha-1,3-glucosyltransferase (RXN-5471)
   alpha-D-Glc-(1rarr3)-alpha-D-Man-(1rarr2)-alpha-D-Man-(1rarr2)-alpha-D-Man-(1rarr3)-[alpha-D-Man-(1rarr2)-alpha-D-Man-(1rarr3)-[alpha-D-Man-(1rarr2)-alpha-D-Man-(1rarr6)]-alpha-D-Man-(1rarr6)]-beta-D-Man-(1rarr4)-beta-D-GlcNAc-(1rarr4)-alpha-D-GlcNAc-diphosphodolichol + a dolichyl beta-D-glucosyl phosphate → H+ + alpha-D-Glc-(1rarr3)-alpha-D-Glc-(1rarr3)-alpha-D-Man-(1rarr2)-alpha-D-Man-(1rarr2)-alpha-D-Man-(1rarr3)-[alpha-D-Man-(1rarr2)-alpha-D-Man-(1rarr3)-[alpha-D-Man-(1rarr2)-alpha-D-Man-(1rarr6)]-alpha-D-Man-(1rarr6)]-beta-D-Man-(1rarr4)-beta-D-GlcNAc-(1rarr4)-alpha-D-GlcNAc-diphosphodolichol + a dolichyl phosphate  (CCO-RGH-ER-LUM)
   Genes: PcarLCP05634S0054-4g01734

800. no name ENZRXN-7433 (RXN-5472)
   alpha-D-Glc-(1rarr3)-alpha-D-Glc-(1rarr3)-alpha-D-Man-(1rarr2)-alpha-D-Man-(1rarr2)-alpha-D-Man-(1rarr3)-[alpha-D-Man-(1rarr2)-alpha-D-Man-(1rarr3)-[alpha-D-Man-(1rarr2)-alpha-D-Man-(1rarr6)]-alpha-D-Man-(1rarr6)]-beta-D-Man-(1rarr4)-beta-D-GlcNAc-(1rarr4)-alpha-D-GlcNAc-diphosphodolichol + a dolichyl beta-D-glucosyl phosphate → alpha-D-Glc-(1rarr2)-alpha-D-Glc-(1rarr3)-alpha-D-Glc-(1rarr3)-alpha-D-Man-(1rarr2)-alpha-D-Man-(1rarr2)-alpha-D-Man-(1rarr3)-[alpha-D-Man-(1rarr2)-alpha-D-Man-(1rarr3)-[alpha-D-Man-(1rarr2)-alpha-D-Man-(1rarr6)]-alpha-D-Man-(1rarr6)]-beta-D-Man-(1rarr4)-beta-D-GlcNAc-(1rarr4)-alpha-D-GlcNAc-diphosphodolichol + a dolichyl phosphate + H+  (CCO-RGH-ER-LUM)
   Genes: PcarLCP05634S0100-2g02787

801. C-5 sterol desaturase (ERG3) (r1123)
   oxygen + episterol + NADPH → ergosta-5,7,24(28)-trien-3beta-ol + 2 H2O + NADP+  (CCO-CYTOSOL)
   Genes: PcarLCP05634S1293-2g11505

802. no name ENZRXN3O-233 (RXN3O-227)
   oxygen + ergosta-5,7,24(28)-trien-3beta-ol + NADPH + H+ → NADP+ + 2 H2O + ergosta-5,7,22,24(28)-tetraen-3-beta-ol  (CCO-CYTOSOL)
   Genes: PcarLCP05634S0092-3g02637 or PcarLCP05634S0416-4g07042 or PcarLCP05634S1814-3g12837

803. L-homoserine:NAD+ oxidoreductase (r0622)
   L-aspartate-semialdehyde + NADH → L-homoserine + NAD+  (CCO-CYTOSOL)
   Genes: PcarLCP05634S0029-7g01040

804. ADP-ribose ribophosphohydrolase (r0356)
   ADP-D-ribose + H2O → D-ribose 5-phosphate + AMP  (CCO-CYTOSOL)
   Genes: PcarLCP05634S0657-8g08918

805. long-chain-fatty-acid--CoA ligase 2 (r1020)
   pentadecanoate + CoA + ATP → diphosphate + AMP + pentadecanoyl-CoA  (CCO-PERI-BAC)
   Genes: PcarLCP05634S0261-2g05347 or PcarLCP05634S0261-2g05348

806. peroxisomal fatty-acyl coenzyme A oxidase (r0987)
   pentadecanoyl-CoA + oxygen → trans-pentadec-2-enoyl-CoA + hydrogen peroxide  (CCO-PERI-BAC)
   Genes: PcarLCP05634S0753-2g09461

807. enoyl-CoA hydratase (r0988)
   H2O + trans-pentadec-2-enoyl-CoA → 3-hydroxypentadecanoyl-CoA  (CCO-PERI-BAC)
   Genes: PcarLCP05634S0041-2g01398

808. no name _3.4.14.4-RXN (3.4.14.4-RXN)
   an oligopeptide + H2O → a peptide + a dipeptide  (CCO-CYTOSOL)
   Genes: PcarLCP05634S0720-2g09286

809. no name ENZRXN66-2164 (3.4.13.19-RXN)
   H2O + a dipeptide → 2 a standard alpha amino acid  (CCO-CYTOSOL)
   Genes: PcarLCP05634S0592-4g08485 or PcarLCP05634S0883-1g10096

810. no name ENZRXN-20418 (RXN-13418)
   FMNH2 + isethionate + oxygen → 2 H+ + FMN + glycolaldehyde + sulfite + H2O  (CCO-CYTOSOL)
   Genes: PcarLCP05634S0250-1g05195

811. no name ENZRXN0-6265 (RXN0-5187_2)
   FMN + H2O → phosphate + riboflavin  (CCO-CYTOSOL)
   Genes: PcarLCP05634S0005-4g00195

812. peroxisomal fatty-acyl coenzyme A oxidase (r0965)
   oxygen + lauroyl-CoA → trans-dodec-2-enoyl-CoA + hydrogen peroxide  (CCO-PERI-BAC)
   Genes: PcarLCP05634S0753-2g09461

813. enoyl-CoA hydratase (r0966)
   trans-dodec-2-enoyl-CoA + H2O → (S)-3-hydroxydodecanoyl-CoA  (CCO-PERI-BAC)
   Genes: PcarLCP05634S0041-2g01398

814. adenylate kinase (r0376)
   ADP + IDP ⇌ AMP + ITP  (CCO-CYTOSOL)
   Genes: PcarLCP05634S0047-2g01544

815. no name ENZRXN66-1549 (HEXOKINASE-RXN)
   a D-hexose + ATP ⇌ ADP + H+ + D-hexose 6-phosphate  (CCO-CYTOSOL)
   Genes: PcarLCP05634S0262-2g05358

816. no name ENZRXN-15114 (RXN-9565)
   (2E)-2-butylidene-4-hydroxy-5-methyl-3(2H)-furanone + NADPH + H+ → 2-butyl-4-hydroxy-5-methyl-3(2H)-furanone + NADP+  (CCO-CYTOSOL)
   Genes: PcarLCP05634S0089-1g02547

817. carnitine O-acetyltransferase (r1057)
   L-carnitine + heptadecanoyl-CoA ⇌ heptadecanoylcarnitine + CoA  (CCO-MIT-LUM)
   Genes: PcarLCP05634S0685-2g09083

818. maltose glucohydrolase (r0211)
   H2O + maltotriose → maltose + alpha-D-glucopyranose  (CCO-CYTOSOL)
   Genes: PcarLCP05634S0740-2g09394 or PcarLCP05634S0925-1g10273

819. amylo-1,6-glucosidase (r0212)
   maltose + maltotriose → maltotetraose + beta-D-glucopyranose  (CCO-CYTOSOL)
   Genes: PcarLCP05634S0065-2g01996

820. maltose glucohydrolase (r0197)
   maltose + H2O → 2 alpha-D-glucopyranose  (CCO-CYTOSOL)
   Genes: PcarLCP05634S0740-2g09394 or PcarLCP05634S0925-1g10273

821. maltose alpha-D-glucosylmutase (r0222)
   alpha,alpha-trehalose ⇌ maltose  (CCO-CYTOSOL)
   Genes: PcarLCP05634S0178-4g04177

822. no name DIENOYLCOAREDUCT-ENZRXN (DIENOYLCOAREDUCT-RXN)
   trans-dec-2-enoyl-CoA + NADP+ ⇌ trans-Delta2, cis-Delta4-decadienoyl-CoA + H+ + NADPH  (CCO-CYTOSOL)
   Genes: PcarLCP05634S0408-7g06969

823. no name ENZRXN-17400 (GALACTOSE-OXIDASE-RXN)
   oxygen + D-galactopyranose → D-galacto-hexodialdose + hydrogen peroxide  (CCO-CYTOSOL)
   Genes: PcarLCP05634S0191-3g04378

824. no name ENZRXN0-2081 (DNA-CYTOSINE-5--METHYLTRANSFERASE-RXN)
   S-adenosyl-L-methionine + a cytosine in DNA → H+ + a 5-methylcytosine in DNA + S-adenosyl-L-homocysteine  (CCO-CYTOSOL)
   Genes: PcarLCP05634S0382-2g06708

825. no name AMIDASE-RXN (AMIDASE-RXN)
   a monocarboxylic acid amide + H2O ⇌ a monocarboxylate + ammonium  (CCO-CYTOSOL)
   Genes: PcarLCP05634S0036-1g01219 or PcarLCP05634S0150-7g03726 or PcarLCP05634S0499-5g07778

826. no name ENZRXN3O-11524 (RXN-15846)
   a uracil2634 in 25S rRNA + S-adenosyl-L-methionine → S-adenosyl-L-homocysteine + an N3-methyluracil2634 in 25S rRNA + H+  (CCO-CYTOSOL)
   Genes: PcarLCP05634S0565-3g08277

827. no name ENZRXN0-2001 (CARBOXYLESTERASE-RXN)
   a carboxylic ester + H2O → an alcohol + H+ + a carboxylate  (CCO-CYTOSOL)
   Genes: PcarLCP05634S0277-1g05541 or PcarLCP05634S0499-3g07774 or PcarLCP05634S1698-1g12570

828. ATP:AMP phosphotransferase (r0374)
   2 ADP ⇌ AMP + ATP  (CCO-CYTOSOL)
   Genes: PcarLCP05634S0047-2g01544

829. no name ENZRXN-18357 (RXN-18357)
   H+ + Folates + NADPH ⇌ NADP+ + dhf  (CCO-MIT-LUM)

830. L-glutamine:tRNA(Gln) ligase (AMP-forming) (r0774)
   ATP + transfer RNA + L-glutamine → diphosphate + an L-glutaminyl-[tRNAgln] + AMP  (CCO-CYTOSOL)
   Genes: PcarLCP05634S0026-3g00946

831. no name RXN-13999 (RXN-13999)
   a cytosine32 in tRNASer + S-adenosyl-L-methionine → S-adenosyl-L-homocysteine + an N3-methylcytosine32 in tRNASer  (CCO-CYTOSOL)
   Genes: PcarLCP05634S0132-2g03417

832. propanoyl-CoA:carbon-dioxide ligase (ADP-forming) (r0078)
   CO2 + ATP + propanoyl-CoA + H2O → (S)-methylmalonyl-CoA + ADP + phosphate  (CCO-CYTOSOL)
   Genes: PcarLCP05634S0425-3g07136

833. no name ENZRXN0-6260 (RXN-7607_1)
   H2O + IMP → phosphate + inosine  (CCO-CYTOSOL)
   Genes: PcarLCP05634S0229-3g04921

834. no name ENZRXN-20213 (RXN-13220)
   7-dehydrocholesterol + oxygen + a reduced [NADPH-hemoprotein reductase] → 7-ketocholesterol + H2O + an oxidized [NADPH-hemoprotein reductase]  (CCO-CYTOSOL)
   Genes: PcarLCP05634S0107-1g02942

835. L-threonine:tRNA(Thr) ligase (AMP-forming) (r0778)
   ATP + L-threonine + transfer RNA → diphosphate + AMP + an L-threonyl-[tRNAthr]  (CCO-MIT-LUM)
   Genes: PcarLCP05634S0203-1g04559

836. no name RXN-11634 (RXN-11634)
   4 S-adenosyl-L-methionine + an adenine1779/adenine1780 in 18S rRNA → 4 S-adenosyl-L-homocysteine + an N6-dimethyladenine1779/N6-dimethyladenine1780 in 18S rRNA + 4 H+  (CCO-CYTOSOL)
   Genes: PcarLCP05634S0014-5g00525

837. L-isoleucine:tRNA(Ile) ligase (AMP-forming) (r0782)
   L-isoleucine + transfer RNA + ATP → diphosphate + an L-isoleucyl-[tRNAile] + AMP  (CCO-MIT-LUM)
   Genes: PcarLCP05634S0738-1g09378

838. no name _3.5.1.52-RXN (3.5.1.52-RXN)
   a [protein]-N4-(N-acetyl-beta-D-glucosaminyl)-L-asparagine + H2O ⇌ a [protein]-L-aspartate + H+ + N-acetyl-beta-glucosaminylamine  (CCO-CYTOSOL)
   Genes: PcarLCP05634S0310-1g05922

839. no name ENZRXN-15477 (3.5.1.87-RXN)
   an N-carbamoyl-L-amino acid + H2O + 2 H+ ⇌ an L-amino acid + ammonium + CO2  (CCO-CYTOSOL)
   Genes: PcarLCP05634S0570-2g08319 or PcarLCP05634S0759-2g09494 or PcarLCP05634S0861-2g10002

840. no name ENZRXN-21357 (CYTOCHROME-C-PEROXIDASE-RXN)
   hydrogen peroxide + 2 a reduced c-type cytochrome + 2 H+ → 2 an oxidized c-type cytochrome + 2 H2O  (CCO-CYTOSOL)
   Genes: PcarLCP05634S0052-3g01674

841. no name ENZRXN-20920 (RXN-17389)
   H+ + NADPH + oxygen + an organic molecule → H2O + an alcohol + NADP+  (CCO-CYTOSOL)
   Genes: PcarLCP05634S1022-1g10625

842. no name TAU-PROTEIN-KINASE-RXN (TAU-PROTEIN-KINASE-RXN)
   ATP + a tau protein ⇌ ADP + an O-phospho-tau protein  (CCO-CYTOSOL)
   Genes: PcarLCP05634S0187-1g04315

843. L-asparagine:tRNA(Asn) ligase (AMP-forming) (r0766)
   transfer RNA + L-asparagine + ATP → AMP + an L-asparaginyl-[tRNAasn] + diphosphate  (CCO-MIT-LUM)
   Genes: PcarLCP05634S0186-3g04308 or PcarLCP05634S0186-3g04309

844. C-4 methyl sterol oxidase (r1130)
   oxygen + episterol + NADPH → NADP+ + ergosta-5,7,24(28)-trien-3beta-ol + 2 H2O  (CCO-CYTOSOL)
   Genes: PcarLCP05634S0012-3g00468 or PcarLCP05634S0630-1g08743

845. no name ENZRXN-12183 (AMP-DEPHOSPHORYLATION-RXN_2)
   AMP + H2O → phosphate + adenosine  (CCO-CYTOSOL)
   Genes: PcarLCP05634S0017-2g00625 or PcarLCP05634S0017-2g00626

846. no name ENZRXN-18562 (RXN-12039)
   2-[2-O-(alpha-D-mannopyranosyl)-(1rarr2)-alpha-D-glucopyranosyl]-3-phospho-D-glycerate + H2O → 2-[2-O-(alpha-D-mannopyranosyl)-(1rarr2)-alpha-D-glucopyranosyl]-D-glycerate + phosphate  (CCO-CYTOSOL)
   Genes: PcarLCP05634S0017-2g00626

847. no name QOR-ENZRXN (QOR-RXN)
   NADPH + H+ + 2 a quinone → NADP+ + 2 a semiquinone  (CCO-CYTOSOL)
   Genes: PcarLCP05634S0182-5g04249

848. 1,3-beta-glucan glucohydrolase (r0214)
   a 1,3-beta-D-glucan + H2O → alpha-D-glucopyranose  (CCO-CYTOSOL)
   Genes: PcarLCP05634S0267-1g05417

849. 4-hydroxyphenoxyacetate:CoA ligase (r0807)
   ATP + CoA + 4-hydroxyphenoxyacetate → 4-hydroxyphenoxyacetyl-CoA + diphosphate + AMP  (CCO-PERI-BAC)
   Genes: PcarLCP05634S0611-2g08627

850. no name _3.2.1.7-RXN (3.2.1.7-RXN)
   H2O + an inulin → D-fructofuranose + a fructooligosaccharide  (CCO-CYTOSOL)
   Genes: PcarLCP05634S0071-1g02127

851. no name ENZRXN0-3801 (3.4.11.18-RXN)
   H2O + a peptide with an N-terminal L-methionine → L-methionine + H+ + a peptide  (CCO-CYTOSOL)
   Genes: PcarLCP05634S0176-2g04143 or PcarLCP05634S1892-1g12995

852. no name _1.1.1.252-RXN (1.1.1.252-RXN)
   NADP+ + scytalone ⇌ 1,3,6,8-naphthalenetetrol + H+ + NADPH  (CCO-CYTOSOL)
   Genes: PcarLCP05634S0300-2g05821 or PcarLCP05634S1054-1g10749

853. no name ENZRXN66-6098 (2.7.11.24-RXN)
   a protein containing an (L-serine/L-threonine)-L-proline motif + ATP ⇌ ADP + a protein containing a phosphorylated (L-serine/L-threonine)-L-proline motif + H+  (CCO-CYTOSOL)
   Genes: PcarLCP05634S0228-3g04905 or PcarLCP05634S0400-4g06880 or PcarLCP05634S1183-1g11164

854. no name _3.4.14.5-RXN (3.4.14.5-RXN)
   H2O + a polypeptide → a peptide + a dipeptide  (CCO-CYTOSOL)
   Genes: PcarLCP05634S0204-1g04568

855. no name ENZRXN0-7734 (RXN-14142_2)
   H2O + dGMP → phosphate + 2'-deoxyguanosine  (CCO-PERI-BAC)
   Genes: PcarLCP05634S0017-2g00625 or PcarLCP05634S0017-2g00626

856. no name PROPANEDIOL-PHOSPHATE-DEHYDROGENASE-RXN (PROPANEDIOL-PHOSPHATE-DEHYDROGENASE-RXN)
   1,2-propanediol 1-phosphate + NAD+ ⇌ H+ + NADH + hydroxyacetone phosphate  (CCO-CYTOSOL)
   Genes: PcarLCP05634S0217-2g04747

857. no name ENZRXN-16794 (RXN-10460)
   N1,N12-diacetylspermine + oxygen + H2O → N1-acetylspermidine + 3-acetamidopropanal + hydrogen peroxide  (CCO-CYTOSOL)
   Genes: PcarLCP05634S0220-1g04794

858. polyamine oxidase (r0728)
   oxygen + H2O + N1-acetylspermidine → hydrogen peroxide + 3-aminopropanal + N-acetylputrescine  (CCO-CYTOSOL)
   Genes: PcarLCP05634S0437-1g07234

859. polyamine oxidase (r0729)
   oxygen + N-acetylputrescine → hydrogen peroxide + 4-aminobutanal + 3-aminopropanal  (CCO-CYTOSOL)
   Genes: PcarLCP05634S0437-1g07234

860. 3-aminopropanal:NAD+ oxidoreductase (r0757)
   H2O + NAD+ + 3-aminopropanal → beta-alanine + NADH  (CCO-CYTOSOL)
   Genes: PcarLCP05634S0992-3g10524

861. L-isoleucine:tRNA(Ile) ligase (AMP-forming) (r0781)
   transfer RNA + ATP + L-isoleucine → diphosphate + AMP + an L-isoleucyl-[tRNAile]  (CCO-CYTOSOL)
   Genes: PcarLCP05634S0083-3g02419

862. no name ENZRXN-19865 (RXN-12898)
   NADP+ + (S)-benzoin ⇌ H+ + NADPH + benzil  (CCO-CYTOSOL)
   Genes: PcarLCP05634S0320-3g06027

863. no name ENZRXN-19707 (3.2.1.106-RXN)
   H2O + Glc3Man9GlcNAc2 → D-glucopyranose + Glc2Man9GlcNAc2  (CCO-CYTOSOL)
   Genes: PcarLCP05634S0131-2g03406

864. L-tyrosine:tRNA(Tyr) ligase (AMP-forming) (r0788)
   L-tyrosine + transfer RNA + ATP → diphosphate + an L-tyrosyl-[tRNAtyr] + AMP  (CCO-CYTOSOL)
   Genes: PcarLCP05634S1829-1g12870

865. no name S-2-HYDROXY-ACID-OXIDASE-RXN (S-2-HYDROXY-ACID-OXIDASE-RXN)
   an (S)-2-hydroxyacid + oxygen → a 2-oxo carboxylate + hydrogen peroxide  (CCO-CYTOSOL)
   Genes: PcarLCP05634S0075-1g02222 or PcarLCP05634S1002-1g10558

866. no name TREHALAPERI-ENZRXN (TREHALA-RXN_1)
   alpha,alpha-trehalose + H2O → beta-D-glucopyranose + alpha-D-glucopyranose  (CCO-PERI-BAC)
   Genes: PcarLCP05634S0399-2g06868

867. no name ENZRXN0-7677 (RXN-14283)
   maltoheptaose + H2O → maltohexaose + D-glucopyranose  (CCO-CYTOSOL)
   Genes: PcarLCP05634S0203-1g04556 or PcarLCP05634S0255-2g05277

868. no name ENZRXN0-7676 (RXN-14282)
   H2O + maltohexaose → maltopentaose + D-glucopyranose  (CCO-CYTOSOL)
   Genes: PcarLCP05634S0203-1g04556 or PcarLCP05634S0255-2g05277

869. no name ENZRXN0-7675 (RXN-14281)
   H2O + maltopentaose → maltotetraose + D-glucopyranose  (CCO-CYTOSOL)
   Genes: PcarLCP05634S0203-1g04556 or PcarLCP05634S0255-2g05277

870. 5,10-methylenetetrahydrofolate:dUMP C-methyltransferase (r0420)
   dUMP + a 5,10-methylene-tetrahydrofolate → dTMP + 7,8-dihydrofolate monoglutamate  (CCO-CYTOSOL)
   Genes: PcarLCP05634S0036-4g01237

871. no name GLY-X-CARBOXYPEPTIDASE-RXN (GLY-X-CARBOXYPEPTIDASE-RXN)
   H2O + a peptide with a penultimate glycine → a peptide with a C-terminal glycine + an amino acid  (CCO-CYTOSOL)
   Genes: PcarLCP05634S0298-1g05785 or PcarLCP05634S0476-1g07579

872. no name ENZRXN66-5097 (2.7.12.1-RXN)
   ATP + a [protein]-L-serine ⇌ ADP + a protein L-serine phosphate + H+  (CCO-CYTOSOL)
   Genes: PcarLCP05634S0549-7g08156

873. sulfhydryl oxidase (Sox) (r0590)
   2 L-cysteine + oxygen → L-cystine + hydrogen peroxide  (CCO-CYTOSOL)
   Genes: PcarLCP05634S0118-2g03174

874. chitinase (r0319)
   2 chitin + H2O → chitobiose  (CCO-EXTRACELLULAR)
   Genes: PcarLCP05634S0098-8g02750 or PcarLCP05634S0413-1g07008

875. chitobiose N-acetylglucosaminohydrolase (r0317)
   H2O + chitobiose → 2 N-acetyl-D-glucosamine  (CCO-EXTRACELLULAR)
   Genes: PcarLCP05634S0945-3g10355

876. no name ENDOPOLYPHOSPHATASE-RXN (ENDOPOLYPHOSPHATASE-RXN)
   a polyphosphate + H2O ⇌ an oligophosphate  (CCO-CYTOSOL)
   Genes: PcarLCP05634S0011-6g00428

877. no name ENZRXN-21425 (RXN-14179)
   H2O + scopolin → D-glucopyranose + scopoletin  (CCO-CYTOSOL)
   Genes: PcarLCP05634S0029-2g01026 or PcarLCP05634S0523-1g07969 or PcarLCP05634S0857-1g09986

878. S-methyl-5-thio-D-ribulose-1-phosphate hydro-lyase (r0608)
   S-methyl-5-thio-alpha-D-ribose 1-phosphate → H2O + 5-(methylthio)-2,3-dioxopentyl 1-phosphate  (CCO-CYTOSOL)
   Genes: PcarLCP05634S0500-3g07787

879. no name ENZRXN-21713 (R82-RXN)
   5-(methylthio)-2,3-dioxopentyl 1-phosphate → H+ + 2-HYDROXY-3-KETO-5-METHYLTHIO-1-PHOSPHOP_CCO-CYTOSOL no name  (CCO-CYTOSOL)

880. no name ENZRXN-21714 (R83-RXN)
   2-HYDROXY-3-KETO-5-METHYLTHIO-1-PHOSPHOP_CCO-CYTOSOL no name + H2O → 1,2-dihydroxy-5-(methylthio)pent-1-en-3-one + phosphate  (CCO-CYTOSOL)

881. C-4 sterol decarboxylase (ERG26) (r1121)
   4alpha-carboxy-5alpha-cholesta-8,24-dien-3beta-ol → zymosterol + CO2  (CCO-CYTOSOL)
   Genes: PcarLCP05634S0469-2g07516

882. no name ENZRXN-18972 (TANNASE-RXN)
   H2O + digallate → H+ + 2 gallate  (CCO-CYTOSOL)
   Genes: PcarLCP05634S1471-2g11990

883. no name ENZRXN0-278 (RXN0-280)
   oxygen + an alkylsulfonate + FMNH2 → sulfite + H2O + FMN + 2 H+ + an aldehyde  (CCO-CYTOSOL)
   Genes: PcarLCP05634S0250-1g05195

884. nucleoside triphosphatase (r0441)
   GTP + 3 H2O → 3 phosphate + guanosine  (CCO-CYTOSOL)
   Genes: PcarLCP05634S0997-1g10539

885. no name ENZRXN0-7653 (RXN-14143_2)
   dUMP + H2O → phosphate + 2'-deoxyuridine  (CCO-PERI-BAC)
   Genes: PcarLCP05634S0017-2g00625 or PcarLCP05634S0017-2g00626

886. no name ENZRXN-19289 (RXN-8348)
   H+ + molybdopterin adenine dinucleotide + molybdate → MoO2-molybdopterin cofactor + H2O + AMP  (CCO-CYTOSOL)
   Genes: PcarLCP05634S0421-1g07092

887. S-adenosyl-L-methionine:tRNAThr (cytosine32-N3)-methyltransferase (RXN-13998)
   S-adenosyl-L-methionine + a cytosine32 in tRNAthr → S-adenosyl-L-homocysteine + an N3-methylcytosine32 in tRNAthr  (CCO-CYTOSOL)
   Genes: PcarLCP05634S0132-2g03417

888. no name _2.4.1.198-RXN (2.4.1.198-RXN)
   UDP-N-acetyl-alpha-D-glucosamine + an L-1-phosphatidyl-inositol ⇌ UDP + H+ + a 6-(N-acetyl-D-glucosaminyl)-1-phosphatidyl-1D-myo-inositol  (CCO-CYTOSOL)
   Genes: PcarLCP05634S0551-2g08173

889. no name _3.1.30.1-RXN (3.1.30.1-RXN)
   a generic polynucleotide substrate + H2O → a 5'-phosphomononucleotide + a 5'-phosphooligonucleotide  (CCO-CYTOSOL)
   Genes: PcarLCP05634S1631-2g12398

890. no name ENZRXN66-18789 (RXN0-5114_2)
   3-phospho-L-serine + H2O → L-serine + phosphate  (CCO-CYTOSOL)
   Genes: PcarLCP05634S0325-1g06089

891. no name RNA-POLYMERASE-SUBUNIT-KINASE-RXN (RNA-POLYMERASE-SUBUNIT-KINASE-RXN)
   [a DNA-directed RNA-polymerase] + ATP ⇌ ADP + phospho-[DNA-directed RNA-polymerase]  (CCO-CYTOSOL)
   Genes: PcarLCP05634S0034-3g01173 or PcarLCP05634S0048-3g01578 or PcarLCP05634S0541-1g08100

892. no name 5-NUCLEOTID-ENZRXN (5-NUCLEOTID-RXN_1)
   a ribonucleoside 5'-monophosphate + H2O → phosphate + a ribonucleoside  (CCO-CYTOSOL)
   Genes: PcarLCP05634S0017-2g00626

893. no name ENZRXN-19312 (RXN-12459)
   S-adenosyl-L-methionine + a guanine9 in tRNA → H+ + an N1-methylguanine9 in tRNA + S-adenosyl-L-homocysteine  (CCO-CYTOSOL)
   Genes: PcarLCP05634S0275-2g05515

894. no name ENZRXN-18591 (RXN-12056)
   a 3'-half-tRNA molecule with a 5'-OH end + 2 ATP + H2O + a 5'-half-tRNA molecule with a 2',3'-cyclic phosphate end → ADP + diphosphate + AMP + 2 H+ + a 2'-phospho-[ligated tRNA]  (CCO-CYTOSOL)
   Genes: PcarLCP05634S0518-4g07925

895. no name ENZRXN-18976 (3.2.1.8-RXN)
   H2O + a (1rarr4)-beta-D-xylan → a (1-4)-beta-D-xylan oligosaccharide  (CCO-CYTOSOL)
   Genes: PcarLCP05634S0136-3g03484

896. no name ENZRXN-18498 (RXN-12005)
   ATP + a [protein]-N6-D-fructosyl-L-lysine ⇌ ADP + a [protein]-N6-(3-O-phospho-D-fructosyl)-L-lysine + H+  (CCO-CYTOSOL)
   Genes: PcarLCP05634S0283-1g05607

897. no name RXN-11580 (RXN-11580)
   a uridine2791 in 21S rRNA + S-adenosyl-L-methionine → H+ + a 2'-O-methyluridine2791 in 21S rRNA + S-adenosyl-L-homocysteine  (CCO-CYTOSOL)
   Genes: PcarLCP05634S0001-7g00040

898. no name ENZRXN0-6430 (RXN0-5292_2)
   H2O + dCMP → phosphate + 2'-deoxycytidine  (CCO-CYTOSOL)
   Genes: PcarLCP05634S0017-2g00625 or PcarLCP05634S0017-2g00626

899. no name ENZRXN0-7743 (F16BDEPHOS-RXN_1)
   fructose 1,6-bisphosphate + H2O → phosphate + beta-D-fructofuranose 6-phosphate  (CCO-PERI-BAC)
   Genes: PcarLCP05634S0363-1g06498

900. raffinose fructohydrolase (r0241)
   H2O + raffinose → keto-D-fructose + melibiose  (CCO-EXTRACELLULAR)
   Genes: PcarLCP05634S0230-2g04929

901. melibiose galactohydrolase (r0232)
   H2O + melibiose → beta-D-galactose + alpha-D-glucopyranose  (CCO-EXTRACELLULAR)
   Genes: PcarLCP05634S0071-3g02135

902. no name ENZRXN0-7740 (HISTIDPHOS-RXN_1)
   H2O + L-histidinol-phosphate → phosphate + histidinol  (CCO-PERI-BAC)
   Genes: PcarLCP05634S0020-1g00736

903. acetyl-CoA C-acyltransferase (r0994)
   CoA + 6-trans-3-oxo-tridecenoyl-CoA → acetyl-CoA + 3-trans-undecenoyl-CoA  (CCO-PERI-BAC)
   Genes: PcarLCP05634S0033-8g01143 or PcarLCP05634S0116-2g03128

904. peroxisomal fatty-acyl coenzyme A oxidase (r0995)
   3-trans-undecenoyl-CoA + oxygen → 2-trans-undecenoyl-CoA + hydrogen peroxide  (CCO-PERI-BAC)
   Genes: PcarLCP05634S0753-2g09461

905. no name ENZRXN66-2387 (UNSPECIFIC-MONOOXYGENASE-RXN)
   a reduced [NADPH-hemoprotein reductase] + an organic molecule + oxygen → H2O + an oxidized [NADPH-hemoprotein reductase] + an alcohol  (CCO-CYTOSOL)
   Genes: PcarLCP05634S1022-1g10625

906. no name MYOSIN-LIGHT-CHAIN-PHOSPHATASE-RXN (MYOSIN-LIGHT-CHAIN-PHOSPHATASE-RXN)
   myosin light-chain phosphate + H2O → phosphate + myosin light-chain + 2 H+  (CCO-CYTOSOL)
   Genes: PcarLCP05634S0388-2g06768

907. no name _3.4.24.59-RXN (3.4.24.59-RXN)
   mitochondrial intermediate protein + H2O → an octapeptide + a mature protein  (CCO-CYTOSOL)
   Genes: PcarLCP05634S0991-1g10518

908. L-valine:tRNAVal ligase (AMP-forming) (r0783)
   L-valine + ATP + transfer RNA → diphosphate + an L-valyl-[tRNAval] + AMP  (CCO-CYTOSOL)
   Genes: PcarLCP05634S0117-5g03146

909. no name ENZRXN-13028 (RXN-8217)
   torulene + oxygen → H2O + 4-ketotorulene  (CCO-CYTOSOL)
   Genes: PcarLCP05634S0086-4g02503

910. no name RXN-13327 (RXN-13327)
   S-adenosyl-L-methionine + an 18S rRNA pseudouridine1191 → an 18S rRNA N1-methylpseudouridine1191 + S-adenosyl-L-homocysteine + H+  (CCO-CYTOSOL)
   Genes: PcarLCP05634S0672-1g09008

911. no name ENZRXN-20456 (RXN-13451_2)
   a very-long-chain 2,3,4-saturated fatty acyl CoA + H+ + an oxidized electron-transfer flavoprotein ⇌ a very-long-chain trans-2,3-dehydroacyl-CoA + a reduced electron-transfer flavoprotein  (CCO-IN)
   Genes: PcarLCP05634S0344-1g06294

912. no name RXN-14636 (RXN-14636)
   (3S)-3-hydroxy-L-arginine ⇌ H2O + H+ + (2S,3R)-capreo-mycidine 5  (CCO-CYTOSOL)
   Genes: PcarLCP05634S0990-3g10515

913. no name ENZRXN3O-11521 (RXN-15843)
   a cytosine2870 in 25S rRNA + S-adenosyl-L-methionine → H+ + S-adenosyl-L-homocysteine + a 5-methylcytosine2870 in 25S rRNA  (CCO-CYTOSOL)
   Genes: PcarLCP05634S0035-1g01209

914. no name ENZRXN-19574 (ARYLSULFAT-RXN)
   H2O + a phenol sulfate → a phenol + sulfate + H+  (CCO-CYTOSOL)
   Genes: PcarLCP05634S0203-1g04561 or PcarLCP05634S0815-1g09775

915. no name ENZRXN-16793 (RXN-10463)
   N8-acetylspermidine + oxygen + H2O → 4-acetamidobutanal + propane-1,3-diamine + hydrogen peroxide  (CCO-CYTOSOL)
   Genes: PcarLCP05634S0437-1g07234

916. carnitine O-acetyltransferase (r1078)
   lauroyl-CoA + L-carnitine ⇌ CoA + lauroylcarnitine  (CCO-MIT-LUM)
   Genes: PcarLCP05634S0685-2g09083

917. no name ENZRXN0-6150 (RXN0-4261)
   a supercoiled duplex DNA + H2O + ATP ⇌ phosphate + ADP + a single stranded DNA  (CCO-CYTOSOL)
   Genes: PcarLCP05634S0009-3g00348 or PcarLCP05634S0080-2g02360

918. no name ENZRXN-2000 (3.1.21.2-RXN)
   H2O + a single stranded DNA → a 5'-phosphooligonucleotide  (CCO-CYTOSOL)
   Genes: PcarLCP05634S0057-3g01802

919. no name ENZRXN-16787 (2.6.1.64-RXN)
   2-oxo-3-phenylpropanoate + L-glutamine ⇌ 2-oxoglutaramate + L-phenylalanine  (CCO-CYTOSOL)
   Genes: PcarLCP05634S0139-1g03537

920. no name ENZRXN-19342 (RXN-11839)
   a uridine55 in tRNA → a pseudouridine55 in tRNA  (CCO-CYTOSOL)
   Genes: PcarLCP05634S0064-1g01984 or PcarLCP05634S0565-3g08279

921. no name TARTRATE-DECARBOXYLASE-RXN (TARTRATE-DECARBOXYLASE-RXN)
   L-tartrate + H+ ⇌ D-glycerate + CO2  (CCO-CYTOSOL)
   Genes: PcarLCP05634S0027-1g00957 or PcarLCP05634S1301-1g11526

922. no name HOLOCYTOCHROME-C-SYNTHASE-RXN (HOLOCYTOCHROME-C-SYNTHASE-RXN)
   a c-type cytochrome ⇌ an apo-[c-type cytochrome] + heme c  (CCO-CYTOSOL)
   Genes: PcarLCP05634S0012-2g00442

923. acetyl-CoA C-acyltransferase (r1002)
   3-oxononanoyl-CoA + CoA → heptanoyl-CoA + acetyl-CoA  (CCO-PERI-BAC)
   Genes: PcarLCP05634S0033-8g01143 or PcarLCP05634S0116-2g03128

924. no name INORGPYROPHOSPHAT-ENZRXN (INORGPYROPHOSPHAT-RXN_1)
   H2O + diphosphate → H+ + phosphate  (CCO-CYTOSOL)
   Genes: PcarLCP05634S0414-4g07024

925. no name GLUTAMINYL-PEPTIDE-CYCLOTRANSFERASE-RXN (GLUTAMINYL-PEPTIDE-CYCLOTRANSFERASE-RXN)
   a peptide with N-terminal L-glutamine ⇌ ammonium + a peptide with N-terminal 5-oxo-L-proline  (CCO-CYTOSOL)
   Genes: PcarLCP05634S0031-1g01082

926. no name ENZRXN-21428 (RXN-10769)
   H2O + 4-methylumbelliferyl glucoside → 4-methylumbelliferone + D-glucopyranose  (CCO-CYTOSOL)
   Genes: PcarLCP05634S0029-2g01026 or PcarLCP05634S0523-1g07969 or PcarLCP05634S0857-1g09986

927. 1-phosphatidyl-D-myo-inositol inositolphosphohydrolase (r0311)
   H2O + an L-1-phosphatidyl-inositol → 1D-myo-inositol 1-monophosphate + a 1,2-diacyl-sn-glycerol  (CCO-CYTOSOL)
   Genes: PcarLCP05634S0113-5g03070

928. no name ENZRXN3O-1003 (RXN-13685)
   H+ + NADP+ + 2 a reduced adrenodoxin ⇌ 2 an oxidized adrenodoxin + NADPH  (CCO-CYTOSOL)
   Genes: PcarLCP05634S0395-5g06837

929. delta-1-pyrroline-5-carboxylate dehydrogenase (r0577)
   NAD+ + trans-4-hydroxy-L-proline → NADH + (3R,5S)-1-pyrroline-3-hydroxy-5-carboxylate  (CCO-MIT-LUM)
   Genes: PcarLCP05634S0056-2g01779 or PcarLCP05634S0090-6g02577 or PcarLCP05634S0289-3g05684

930. 5,10-methylenetetrahydrofolate:NAD+ oxidoreductase (r0129)
   NAD+ + a 5,10-methylene-tetrahydrofolate → NADH + a 5,10-methenyltetrahydrofolate  (CCO-CYTOSOL)
   Genes: PcarLCP05634S0272-2g05473

931. 10-formyltetrahydrofolate:5apos-phosphoribosylglycinamide formyltransferase (r0152)
   a 5,10-methenyltetrahydrofolate + N1-(5-phospho-beta-D-ribosyl)glycinamide + H2O → tetrahydropteroyl mono-L-glutamate + N2-formyl-N1-(5-phospho-beta-D-ribosyl)glycinamide  (CCO-CYTOSOL)
   Genes: PcarLCP05634S0137-3g03499

932. no name CHOLINESTERASE-RXN (CHOLINESTERASE-RXN)
   an acylcholine + H2O → a carboxylate + H+ + choline  (CCO-CYTOSOL)
   Genes: PcarLCP05634S0034-5g01185

933. retinyl-palmitate esterase (RETINYL-PALMITATE-ESTERASE-RXN)
   all-trans-retinyl palmitate + H2O → a retinol + H+ + palmitate  (CCO-CYTOSOL)
   Genes: PcarLCP05634S0277-1g05541 or PcarLCP05634S0499-3g07774 or PcarLCP05634S1698-1g12570

934. acyl-CoA dehydrogenase (r0931)
   FAD + heptadecanoyl-CoA → FADH2 + 10-trans-heptadecenoyl-CoA  (CCO-MIT-LUM)
   Genes: PcarLCP05634S0054-5g01741 or PcarLCP05634S0195-4g04442

935. (S)-lactate:ferricytochrome-c 2-oxidoreductase (r0065)
   2 an oxidized c-type cytochrome + (S)-lactate → pyruvate + 2 a reduced c-type cytochrome  (CCO-MIT-LUM)
   Genes: PcarLCP05634S1661-1g12477

936. phenoxyacetate 4-hydroxylase (r0749)
   NADPH + phenoxyacetate + oxygen → 4-hydroxyphenoxyacetate + H2O + NADP+  (CCO-CYTOSOL)
   Genes: PcarLCP05634S0030-8g01076 or PcarLCP05634S0966-1g10435

937. no name ENZRXNT9-2221 (ADENYL-KIN-RXN_1)
   AMP + ATP → 2 ADP  (CCO-MIT-LUM)
   Genes: PcarLCP05634S0047-2g01544

938. no name RXN-14549 (RXN-14549)
   S-adenosyl-L-methionine + adenine2142 in 25S rRNA → N1-methyladenine2142 in 25S rRNA + S-adenosyl-L-homocysteine + H+  (CCO-CYTOSOL)
   Genes: PcarLCP05634S1048-4g10731

939. no name _3.1.26.11-RXN (3.1.26.11-RXN)
   a tRNA precursor + H2O → mature tRNA + a single-stranded oligoribonucleotide  (CCO-CYTOSOL)
   Genes: PcarLCP05634S0319-2g06021

940. no name ENZRXN-22960 (NADPH--FERRIHEMOPROTEIN-REDUCTASE-RXN)
   an oxidized hemoprotein + H+ + NADPH ⇌ NADP+ + a reduced hemoprotein  (CCO-CYTOSOL)
   Genes: PcarLCP05634S0183-1g04255

941. no name ENZRXN-16029 (RXN-10009)
   (7,8-dihydropterin-6-yl)methyl diphosphate + 4-(beta-D-ribofuranosyl)aminobenzene-5'-phosphate ⇌ diphosphate + 7,8-dihydropterin-6-ylmethyl-4-(beta-D-ribofuranosyl)aminobenzene 5'-phosphate  (CCO-CYTOSOL)
   Genes: PcarLCP05634S0247-5g05163

942. no name MEVALDATE-REDUCTASE-RXN (MEVALDATE-REDUCTASE-RXN)
   NAD+ + (R)-mevalonate ⇌ NADH + mevaldate + H+  (CCO-CYTOSOL)
   Genes: PcarLCP05634S0029-7g01040

943. L-proline:NADP+ 5-oxidoreductase (r0579)
   NADPH + (S)-1-pyrroline-5-carboxylate → L-proline + NADP+  (CCO-CYTOSOL)
   Genes: PcarLCP05634S0027-4g00986

944. L-proline:tRNA(Pro) ligase (AMP-forming) (r0770)
   L-proline + ATP + transfer RNA → diphosphate + an L-prolyl-[tRNApro] + AMP  (CCO-CYTOSOL)
   Genes: PcarLCP05634S0108-1g02963

945. no name ENZRXN0-7730 (RXN-14026_2)
   H2O + CMP → cytidine + phosphate  (CCO-CYTOSOL)
   Genes: PcarLCP05634S0017-2g00625 or PcarLCP05634S0017-2g00626

946. lactose galactohydrolase (r0239)
   alpha-lactose + H2O → beta-D-galactose + alpha-D-glucopyranose  (CCO-EXTRACELLULAR)
   Genes: PcarLCP05634S0211-2g04666 or PcarLCP05634S0507-3g07841 or PcarLCP05634S0696-1g09152

947. no name INORGPYROPHOSPHAT-ENZRXN (INORGPYROPHOSPHAT-RXN_2)
   H2O + diphosphate → phosphate + H+  (CCO-PERI-BAC)
   Genes: PcarLCP05634S0414-4g07024

948. no name ENZRXN-13016 (THIOSULFATE-SULFURTRANSFERASE-RXN_1)
   hydrogen cyanide + thiosulfate → 2 H+ + thiocyanate + sulfite  (CCO-CYTOSOL)
   Genes: PcarLCP05634S0025-2g00896

949. no name ENZRXN-25248 (RXN-18213)
   NADPH + H+ + an aliphatic glucosinolate + oxygen → NADP+ + an omega-(methylsulfinyl)-alkyl-glucosinolate + H2O  (CCO-CYTOSOL)
   Genes: PcarLCP05634S0145-1g03634 or PcarLCP05634S0345-1g06298

950. no name ENZRXNMETA-19614 (RXN-801)
   ferulate + H+ ⇌ 4-vinylguaiacol + CO2  (CCO-CYTOSOL)
   Genes: PcarLCP05634S0952-2g10375

951. no name ENZRXN-18496 (RXN-12004)
   a [protein]-N6-D-psicosyl-L-lysine + ATP ⇌ a [protein]-N6-(O3)-phospho-D-psicosyl-L-lysine + ADP + H+  (CCO-CYTOSOL)
   Genes: PcarLCP05634S0283-1g05607

952. no name ENZRXN-13394 (NADPYROPHOSPHAT-RXN_2)
   H2O + NAD+ → 2 H+ + beta-nicotinamide D-ribonucleotide + AMP  (CCO-CYTOSOL)
   Genes: PcarLCP05634S0145-5g03639

953. 1,4-alpha-D-glucan glucohydrolase (r0206)
   H2O + a glycogen → alpha-D-glucopyranose  (CCO-EXTRACELLULAR)
   Genes: PcarLCP05634S0607-1g08595

954. acetyl-CoA C-acyltransferase (r0998)
   CoA + 3-oxoundecanoyl-CoA → nonanoyl-CoA + acetyl-CoA  (CCO-PERI-BAC)
   Genes: PcarLCP05634S0033-8g01143 or PcarLCP05634S0116-2g03128

955. peroxisomal fatty-acyl coenzyme A oxidase (r0999)
   nonanoyl-CoA + oxygen → 2-trans-nonenoyl-CoA + hydrogen peroxide  (CCO-PERI-BAC)
   Genes: PcarLCP05634S0753-2g09461

956. enoyl-CoA hydratase (r1000)
   2-trans-nonenoyl-CoA + H2O → (3R)-hydroxy-nonanoyl-CoA  (CCO-PERI-BAC)
   Genes: PcarLCP05634S0041-2g01398

957. acetyl-CoA C-acyltransferase (r0986)
   CoA + 3-oxoheptadecanoyl-CoA → pentadecanoyl-CoA + acetyl-CoA  (CCO-PERI-BAC)
   Genes: PcarLCP05634S0033-8g01143 or PcarLCP05634S0116-2g03128

958. no name ENZRXN66-19860 (3.1.26.4-RXN)
   a RNA-DNA hybrid + H2O → a nucleoside 5'-monophosphate + DNA  (CCO-CYTOSOL)
   Genes: PcarLCP05634S0047-2g01552

959. acyl-CoA dehydrogenase (r0919)
   FAD + octanoyl-CoA → trans-oct-2-enoyl-CoA + FADH2  (CCO-MIT-LUM)
   Genes: PcarLCP05634S0054-5g01741 or PcarLCP05634S0195-4g04442

960. no name ENZRXN0-3461 (RXN0-2441)
   trans-aconitate + S-adenosyl-L-methionine → (E)-3-(methoxycarbonyl)pent-2-enedioate + S-adenosyl-L-homocysteine  (CCO-CYTOSOL)
   Genes: PcarLCP05634S0040-9g01371

961. no name ENZRXN0-7730 (RXN-14026_1)
   CMP + H2O → phosphate + cytidine  (CCO-PERI-BAC)
   Genes: PcarLCP05634S0017-2g00625 or PcarLCP05634S0017-2g00626

962. no name CHORPYRLY-RXN (CHORPYRLY-RXN)
   chorismate → 4-hydroxybenzoate_CCO-CYTOSOL + pyruvate  (CCO-CYTOSOL)
   Genes: unknown gene

963. no name ENZRXN-23572 (RXN-16336)
   a (4E,8E)-sphinga-4,8-dienine ceramide + S-adenosyl-L-methionine → S-adenosyl-L-homocysteine + H+ + a 9-methyl-(4E,8E)-sphinga-4,8-dienine ceramide  (CCO-CYTOSOL)
   Genes: PcarLCP05634S0172-1g04077 or PcarLCP05634S0332-3g06168

964. no name ENZRXN0-7734 (RXN-14142_1)
   H2O + dGMP → phosphate + 2'-deoxyguanosine  (CCO-CYTOSOL)
   Genes: PcarLCP05634S0017-2g00625 or PcarLCP05634S0017-2g00626

965. no name ENZRXN-21352 (RXN-14098)
   2'-deoxyguanosine + UTP ⇌ UDP + H+ + dGMP  (CCO-CYTOSOL)

966. no name ENZRXN0-1631 (3.1.3.16-RXN)
   a [protein] (L-serine/L-threonine) phosphate + H2O → a [protein]-(L-serine/L-threonine) + phosphate  (CCO-CYTOSOL)
   Genes: (PcarLCP05634S0022-4g00805 or PcarLCP05634S0167-1g04007 or PcarLCP05634S0388-2g06768 or PcarLCP05634S0513-3g07889 or PcarLCP05634S0344-1g06296 or PcarLCP05634S0529-3g08019 or PcarLCP05634S0076-5g02259 or PcarLCP05634S0182-4g04243) and (PcarLCP05634S1128-6g10985 or PcarLCP05634S1128-3g10982 or PcarLCP05634S0088-2g02528)

967. no name ENZRXN0-6515 (PROTEIN-KINASE-RXN)
   ATP + a [protein]-(L-serine/L-threonine) ⇌ H+ + a [protein] (L-serine/L-threonine) phosphate + ADP  (CCO-CYTOSOL)
   Genes: PcarLCP05634S0022-3g00801 or PcarLCP05634S0026-3g00949 or PcarLCP05634S0094-3g02678 or PcarLCP05634S0101-4g02808 or PcarLCP05634S0151-1g03729 or PcarLCP05634S0241-3g05079 or PcarLCP05634S1172-5g11132 or PcarLCP05634S1533-3g12141

968. no name _2.7.4.10-RXN (2.7.4.10-RXN)
   a nucleoside triphosphate + AMP ⇌ a nucleoside diphosphate + ADP  (CCO-CYTOSOL)
   Genes: PcarLCP05634S0889-1g10133

969. no name ENZRXN3O-10724 (NUCLEOSIDE-DIP-KIN-RXN)
   a nucleoside diphosphate + ATP ⇌ a nucleoside triphosphate + ADP  (CCO-CYTOSOL)
   Genes: PcarLCP05634S0282-1g05600

970. no name ENZRXN-23297 (RXN-16040)
   2 H+ + 2 a ferrocytochrome b5 + a [glycerolipid]-gamma-linolenate + oxygen → 2 H2O + a [glycerolipid]-stearidonate + 2 a ferricytochrome b5  (CCO-CYTOSOL)
   Genes: PcarLCP05634S0783-2g09621

971. no name ENZRXN66-2556 (CYTOCHROME-B5-REDUCTASE-RXN)
   NADH + a ferricytochrome b5 ⇌ H+ + a ferrocytochrome b5 + NAD+  (CCO-CYTOSOL)
   Genes: PcarLCP05634S0251-1g05213 or PcarLCP05634S0517-1g07923

972. no name ENZRXN-23568 (RXN-16374)
   oxygen + a (4E)-sphing-4-enine ceramide + 2 a ferrocytochrome b5 + 2 H+ → 2 H2O + a (4E,8E)-sphinga-4,8-dienine ceramide + 2 a ferricytochrome b5  (CCO-CYTOSOL)
   Genes: PcarLCP05634S0094-3g02677 or PcarLCP05634S0333-2g06181

973. no name ENZRXN-19068 (RXN-12322)
   H2O + a [phosphatase 2A protein] C-terminal L-leucine methyl ester → a [phosphatase 2A protein] C-terminal L-leucine + H+ + methanol  (CCO-CYTOSOL)
   Genes: PcarLCP05634S0041-2g01377

974. no name ENZRXN-19063 (RXN-12317)
   a [phosphatase 2A protein] C-terminal L-leucine + S-adenosyl-L-methionine → S-adenosyl-L-homocysteine + a [phosphatase 2A protein] C-terminal L-leucine methyl ester  (CCO-CYTOSOL)
   Genes: PcarLCP05634S0135-1g03464

975. no name _3.1.3.43-RXN (3.1.3.43-RXN)
   a phosphorylated pyruvate dehydrogenase + H2O → a pyruvate dehydrogenase + phosphate  (CCO-CYTOSOL)
   Genes: PcarLCP05634S0601-1g08552

976. no name ENZRXN-22258 (2.7.11.2-RXN)
   a pyruvate dehydrogenase + ATP ⇌ ADP + a phosphorylated pyruvate dehydrogenase  (CCO-CYTOSOL)
   Genes: PcarLCP05634S0114-7g03094